Gluconeogenesis in Sphingobium chungbukense

Class: Carbohydrate biosynthesis. Proteins placed by automatic annotation (unreviewed entries).

Member: glucose-6-phosphate isomerase (EC 5.3.1.9). Genes: pgi (YP76_07290, A0A0M3AS60)
  alpha-D-glucose 6-phosphate = beta-D-fructose 6-phosphate [RHEA:11816]
Member: phosphoenolpyruvate carboxykinase (ATP) (EC 4.1.1.49). Genes: pckA (YP76_05850, A0A0M3AW48)
  oxaloacetate + ATP = phosphoenolpyruvate + ADP + CO2 [RHEA:18617]
